Protoporphyrin-IX biosynthesis in Zafaria cholistanensis

Class: Porphyrin-containing compound metabolism. Proteins placed by automatic annotation (unreviewed entries).

Sub-pathway: 5-aminolevulinate from L-glutamyl-tRNA(Glu)
Step 1 of 2: glutamyl-tRNA reductase (EC 1.2.1.70). Genes: hemA_1 (NCCP1664_03210, A0A5A7NLK8), hemA_2 (NCCP1664_12530, A0A5A7NQC8)
  (S)-4-amino-5-oxopentanoate + tRNA(Glu) + NADP(+) = L-glutamyl-tRNA(Glu) + NADPH + H(+) [RHEA:12344]
Step 2 of 2: glutamate-1-semialdehyde 2,1-aminomutase (EC 5.4.3.8). Genes: hemL (NCCP1664_03290, A0A5A7NNU3)
  (S)-4-amino-5-oxopentanoate = 5-aminolevulinate [RHEA:14265]

Sub-pathway: coproporphyrinogen-III from 5-aminolevulinate
Step 1 of 4: porphobilinogen synthase (EC 4.2.1.24). Genes: hemB (NCCP1664_03280, A0A5A7NPY6)
  2 5-aminolevulinate = porphobilinogen + 2 H2O + H(+) [RHEA:24064]
Step 3 of 4: uroporphyrinogen-III synthase (EC 4.2.1.75). Genes: NCCP1664_03270 (A0A5A7NM36)
  hydroxymethylbilane = uroporphyrinogen III + H2O [RHEA:18965]
Step 4 of 4: uroporphyrinogen decarboxylase (EC 4.1.1.37). Genes: hemE (NCCP1664_03220, A0A5A7NLS1)
  uroporphyrinogen III + 4 H(+) = coproporphyrinogen III + 4 CO2 [RHEA:19865]
